One subsystem of AGORA2 Erysipelatoclostridium ramosum ERR2221239, a genome-scale metabolic model of Erysipelatoclostridium ramosum ERR2221239, version 2.01: 8 reactions and 8 genes.

1. acyl-carrier protein synthase, EC 2.7.8.7
   apoprotein + CoA -> acyl carrier protein + H+ + adenosine 3,5-bismonophosphate(4-)  (cytosol)
   Genes: ERR2221239.contigs.RAST.CDS.2877

2. 2 dehydropantoate 2 reductase, EC 1.1.1.169
   2-Dehydropantoate + H+ + NADPH <-> NADP+ + (R)-Pantoate  (cytosol)
   Genes: ERR2221239.contigs.RAST.CDS.910 or (ERR2221239.contigs.RAST.CDS.229 or ERR2221239.contigs.RAST.CDS.228)

3. Pantothenate Kinase, EC 2.7.1.33
   ATP + (R)-Pantothenate -> D-4-Phosphopantothenate + ADP + H+  (cytosol)
   Genes: ERR2221239.contigs.RAST.CDS.3126

4. Phosphopantothenate-Cysteine Ligase, EC 6.3.2.-, 6.3.2.5
   D-4-Phosphopantothenate + ATP + L-cysteine -> N-((R)-4-Phosphopantothenoyl)-L-cysteine + AMP + H+ + Diphosphate  (cytosol)
   Genes: ERR2221239.contigs.RAST.CDS.3127

5. Phosphopantothenoylcysteine Decarboxylase, EC 4.1.1.36
   N-((R)-4-Phosphopantothenoyl)-L-cysteine + H+ -> CO2 + Pantetheine 4-phosphate  (cytosol)
   Genes: ERR2221239.contigs.RAST.CDS.3127 and ERR2221239.contigs.RAST.CDS.3127

6. Phosphopantetheine Adenylyltransferase (Ec 2.7.7.3)
   ATP + H+ + Pantetheine 4-phosphate -> Dephospho-CoA + Diphosphate  (cytosol)
   Genes: ERR2221239.contigs.RAST.CDS.1962

7. Dephospho Coenzyme A Kinase, EC 2.7.1.24
   ATP + Dephospho-CoA -> ADP + CoA + H+  (cytosol)
   Genes: ERR2221239.contigs.RAST.CDS.1044

8. (R)-4-Phosphopantothenate:L-Cysteine Ligase Ec:6.3.2.5
   D-4-Phosphopantothenate + CTP + L-cysteine -> N-((R)-4-Phosphopantothenoyl)-L-cysteine + CMP + H+ + Diphosphate  (cytosol)
   Genes: ERR2221239.contigs.RAST.CDS.3127

Genes: ERR2221239.contigs.RAST.CDS.2877, ERR2221239.contigs.RAST.CDS.1044, ERR2221239.contigs.RAST.CDS.910, ERR2221239.contigs.RAST.CDS.229, ERR2221239.contigs.RAST.CDS.228, ERR2221239.contigs.RAST.CDS.3126, ERR2221239.contigs.RAST.CDS.3127, ERR2221239.contigs.RAST.CDS.1962

Subsystem: CoA synthesis